2797506.3 (emmamglass/ProbioticsAndWomensHealth): Sulfur metabolism
Organism: Enterobacter dykesii
9 reactions and 17 genes.
The model file names no subsystems; reactions are grouped by the subsystem or pathway that their identifiers have in BiGG, VMH, KEGG or MetaCyc, so a group may be only a fragment of its pathway.
Gene identifiers with a prefix, such as ern:BFV67_07145, appear to be sequence matches in KEGG and can belong to other species.

1. dimethyl sulfide:menaquinone oxidoreductase (rxn16343_c), EC 1.8.5.3
   Methyl sulfide + mql7 + H2O <=> DMSO + Menaquinol  (cytosol)
   Genes: ern:BFV67_07145 or eau:DI57_11295 or ern:BFV67_07135 or dda:Dd703_2255

2. alkanesulfonate, reduced-FMN:oxygen oxidoreductase (rxn07204_c), EC 1.14.14.5
   Alkanesulfonate + O2 + FMNH2 <=> H2O + FMN + Sulfite + RCHO  (cytosol)
   Genes: pam:PANA_1376 or bbt:BBta_4737 or ecls:LI67_008810 or eau:DI57_11115

3. thiosulfate:cyanide sulfurtranserase (rxn01416_c), EC 2.8.1.1
   HCN + H2S2O3 <=> Thiocyanate + H+ + Sulfite  (cytosol)
   Genes: afri:E3E15_07200 or eau:DI57_20030 or eau:DI57_02735

4. Phosphoadenylyl-Sulfate Reductase (Thioredoxin) (rxn33736_c), EC 1.8.4.8
   3-phosphoadenylylsulfate + trdrd <=> Adenosine 3-5-bisphosphate + H+ + Sulfite + trdox  (cytosol)
   Genes: xce:Xcel_3393 or eau:DI57_01450

5. Sulfite:ferricytochrome-c oxidoreductase (rxn00378_c), EC 1.8.2.1
   H2O + Sulfite + 2 Cytochrome c3+ <=> Sulfate + 3 H+ + 2 Cytochrome c2+  (cytosol)
   Genes: pue:FV140_19685

6. Sulfite Reductase (Ferredoxin) (rxn32796_c), EC 1.8.7.1
   6 H+ + Sulfite + 6 Reducedferredoxin <=> 3 H2O + H2S + 6 Oxidizedferredoxin  (cytosol)
   Genes: ppn:Palpr_1617

7. 3'-Phospho-5'-Adenylyl Sulfate 3'-Phosphohydrolase (rxn33222_c), EC 3.1.3.7
   H2O + 3-phosphoadenylylsulfate => Phosphate + APS  (cytosol)
   Genes: eau:DI57_16295

8. thiosulfate:6-decylubiquinone oxidoreductase (rxn04961_c), EC 1.8.5.2
   Decylubiquinone + 2 H2S2O3 <=> Decylubiquinol + Tetrathionate  (cytosol)
   Genes: clg:Calag_1231

9. L-Homocysteine Hydrogen-Sulfide-Lyase (Deaminating; 2-Oxobutanoate-Forming) (rxn00949_c), EC 4.4.1.2
   H2O + Homocysteine => NH3 + H+ + 2-Oxobutyrate + H2S  (cytosol)